Methylglyoxal degradation in Metarhizium album ARSEF 1941

Class: Secondary metabolite metabolism. Proteins placed by automatic annotation (unreviewed entries).

Sub-pathway: (R)-lactate from methylglyoxal
Step 1 of 2: lactoylglutathione lyase (EC 4.4.1.5). Genes: MAM_02856 (A0A0B2WYN9)
  (R)-S-lactoylglutathione = methylglyoxal + glutathione [RHEA:19069]
Step 2 of 2: hydroxyacylglutathione hydrolase (EC 3.1.2.6). Genes: MAM_07490 (A0A0B2WLM5)
  an S-(2-hydroxyacyl)glutathione + H2O = a 2-hydroxy carboxylate + glutathione + H(+) [RHEA:21864]
